# Protein modification > dephosphorylation > aspartate-based protein phosphatase superfamily > FCP phosphatase families > subcluster J phosphatase

Organism: Galdieria sulphuraria
Source: MapMan bin assignment (Mercator4 X4, Ensembl Plants 39)

Genes assigned to this bin (1):
- Gasu_06320 (ubiquitin family protein)

Identifier: 18.10.3.1.6
Parent bin: Protein modification > dephosphorylation > aspartate-based protein phosphatase superfamily > FCP phosphatase families
